One subsystem of EMBL GEMs Roseomonas aerilata DSM 19363, a genome-scale metabolic model of Roseomonas aerilata DSM 19363: 76 reactions and 63 genes.
The model file names no subsystems; reactions are grouped by the subsystem or pathway that their identifiers have in BiGG, VMH, KEGG or MetaCyc, so a group may be only a fragment of its pathway.

1. 2 Phosphoglycolate transport inout via proton symport
   H+ [extracellular space] + 2-Phosphoglycolate [extracellular space] <-> 2-Phosphoglycolate [cytosol] + H+ [cytosol]

2. 3  AMP transport inout via proton symport
   3'-AMP [extracellular space] + H+ [extracellular space] <-> H+ [cytosol] + 3'-AMP [cytosol]

3. 3  CMP transport in via proton symport
   3'-cmp [extracellular space] + H+ [extracellular space] <-> H+ [cytosol] + 3'-cmp [cytosol]

4. Guanosine 3  phsophate transport inout via proton symport
   3'-GMP [extracellular space] + H+ [extracellular space] <-> H+ [cytosol] + 3'-GMP [cytosol]

5. 3  UMP transport in via proton symport
   3'-UMP [extracellular space] + H+ [extracellular space] <-> H+ [cytosol] + 3'-UMP [cytosol]

6. 4-hydroxy-L-threonine transport
   4-Hydroxy-L-threonine [extracellular space] <-> 4-Hydroxy-L-threonine [periplasm]
   Genes: WP_043829571.1

7. Adenosine transport in via proton symport
   Adenosine [extracellular space] + H+ [extracellular space] -> Adenosine [cytosol] + H+ [cytosol]
   Genes: WP_043836244.1

8. L-alanine transport via ABC system
   ATP [cytosol] + H2O [cytosol] + L-Alanine [extracellular space] -> ADP [cytosol] + L-Alanine [cytosol] + H+ [cytosol] + Phosphate [cytosol]
   Genes: WP_043828863.1 and WP_043828865.1 and WP_043828868.1 and WP_043835727.1 and WP_052401350.1

9. L-arabinose transport via proton symport
   L-Arabinose [extracellular space] + H+ [extracellular space] <-> L-Arabinose [cytosol] + H+ [cytosol]
   Genes: WP_052401941.1

10. Butanesulfonate transport via ABC system
   ATP [cytosol] + H2O [cytosol] + Butanesulfonate [extracellular space] -> ADP [cytosol] + H+ [cytosol] + Phosphate [cytosol] + Butanesulfonate [cytosol]
   Genes: WP_043831108.1 and WP_043831192.1 and WP_084698147.1

11. Calcium transport inout via proton antiporter
   Calcium [cytosol] + H+ [extracellular space] <-> H+ [cytosol] + Calcium [extracellular space]
   Genes: WP_043832714.1

12. Choline sulfate transport in via ABC system
   ATP [cytosol] + H2O [cytosol] + Choline sulfate [extracellular space] -> ADP [cytosol] + H+ [cytosol] + Phosphate [cytosol] + Choline sulfate [cytosol]

13. Citrate transport in via Ni complex
   Citrate [extracellular space] + H+ [extracellular space] + Nickel [extracellular space] -> Citrate [cytosol] + H+ [cytosol] + Nickel [cytosol]

14. Citrate transport in via Zn complex
   Citrate [extracellular space] + H+ [extracellular space] + Zinc [extracellular space] -> Citrate [cytosol] + H+ [cytosol] + Zinc [cytosol]

15. Cobalt (Co+2) transport via diffusion (extracellular to cytoplasm)
   Co2+ [cytosol] <-> Co2+ [extracellular space]
   Genes: WP_043839367.1

16. Chromate transport out via proton antiport
   H+ [extracellular space] + Chromate [cytosol] -> H+ [cytosol] + Chromate [extracellular space]

17. Crotonobetaine transport in via ABC system
   ATP [cytosol] + H2O [cytosol] + Crotonobetaine [extracellular space] -> ADP [cytosol] + Crotonobetaine [cytosol] + H+ [cytosol] + Phosphate [cytosol]

18. Copper export via ATPase, EC 3.6.3.4
   ATP [cytosol] + Cu2+ [cytosol] + H2O [cytosol] -> ADP [cytosol] + H+ [cytosol] + Phosphate [cytosol] + Cu2+ [extracellular space]
   Genes: WP_043835029.1 or WP_052401519.1

19. Cytidine transport in via proton symport
   Cytidine [extracellular space] + H+ [extracellular space] -> Cytidine [cytosol] + H+ [cytosol]
   Genes: WP_043836244.1

20. Diacetyl transport out via proton antiport
   H+ [extracellular space] + Diacetyl [cytosol] -> H+ [cytosol] + Diacetyl [extracellular space]

21. Dodecanoate transport via proton symport
   Dodecanoate (n-C12:0) [periplasm] + H+ [periplasm] -> Dodecanoate (n-C12:0) [cytosol] + H+ [cytosol]
   Genes: WP_084697733.1

22. Dipeptide transport via ABC system  cgly
   ATP [cytosol] + H2O [cytosol] + Cys-Gly [extracellular space] -> ADP [cytosol] + Cys-Gly [cytosol] + H+ [cytosol] + Phosphate [cytosol]
   Genes: WP_043833142.1 and WP_043835907.1 and WP_043835912.1 and WP_043837716.1

23. 1-deoxy-d-xyluose transport
   1-deoxy-D-xylulose [extracellular space] <-> 1-deoxy-D-xylulose [periplasm]
   Genes: WP_043829571.1

24. Ethanesulfonate transport via ABC system
   ATP [cytosol] + H2O [cytosol] + Ethanesulfonate [extracellular space] -> ADP [cytosol] + H+ [cytosol] + Phosphate [cytosol] + Ethanesulfonate [cytosol]
   Genes: WP_043831108.1 and WP_043831192.1 and WP_084698147.1

25. Iron (II) transport via ABC system
   ATP [cytosol] + H2O [cytosol] + Fe2+ [extracellular space] -> ADP [cytosol] + Fe2+ [cytosol] + H+ [cytosol] + Phosphate [cytosol]
   Genes: WP_043832060.1 or WP_084698052.1

26. Iron (III) transport via ABC system, EC 3.6.3.30
   ATP [cytosol] + H2O [cytosol] + Fe3+ [extracellular space] -> ADP [cytosol] + Fe3+ [cytosol] + H+ [cytosol] + Phosphate [cytosol]
   Genes: WP_084698052.1

27. Iron  III  dicitrate transport via ABC system
   ATP [cytosol] + H2O [cytosol] + 2 Citrate [extracellular space] + Fe3+ [extracellular space] -> ADP [cytosol] + 2 Citrate [cytosol] + Fe3+ [cytosol] + H+ [cytosol] + Phosphate [cytosol]
   Genes: WP_052401745.1

28. D-fructose transport in via proton symport (periplasm)
   D-Fructose [periplasm] + H+ [periplasm] -> D-Fructose [cytosol] + H+ [cytosol]

29. Fumarate reversible transport via symport
   Fumarate [extracellular space] + H+ [extracellular space] <-> Fumarate [cytosol] + H+ [cytosol]

30. D-galactonate transport via proton symport, reversible
   D-Galactonate [extracellular space] + H+ [extracellular space] <-> D-Galactonate [cytosol] + H+ [cytosol]
   Genes: WP_052401972.1

31. Galactarate transport in via proton symport
   H+ [extracellular space] + D Galactarate [extracellular space] -> H+ [cytosol] + D Galactarate [cytosol]

32. D-galacturonate transport via proton symport, reversible
   D-Galacturonate [extracellular space] + H+ [extracellular space] <-> D-Galacturonate [cytosol] + H+ [cytosol]
   Genes: WP_084697811.1

33. D-glucose transport via ABC system, EC 3.6.3.17
   ATP [cytosol] + H2O [cytosol] + D-Glucose [extracellular space] -> ADP [cytosol] + D-Glucose [cytosol] + H+ [cytosol] + Phosphate [cytosol]
   Genes: WP_043834948.1 and WP_043834953.1 and WP_052402478.1

34. D-gluconate transport via proton symport, reversible
   D-Gluconate [extracellular space] + H+ [extracellular space] <-> D-Gluconate [cytosol] + H+ [cytosol]

35. D-glucuronate transport via proton symport, reversible
   D-Glucuronate [extracellular space] + H+ [extracellular space] <-> D-Glucuronate [cytosol] + H+ [cytosol]
   Genes: WP_052402153.1 or WP_084697811.1

36. L-glutamate transport via ABC system, EC 3.6.3.21
   ATP [cytosol] + H2O [cytosol] + L-Glutamate [extracellular space] -> ADP [cytosol] + L-Glutamate [cytosol] + H+ [cytosol] + Phosphate [cytosol]
   Genes: WP_043829900.1 and WP_043831690.1

37. Glycine transport via ABC system
   ATP [cytosol] + H2O [cytosol] + Glycine [periplasm] -> ADP [cytosol] + Glycine [cytosol] + H+ [cytosol] + Phosphate [cytosol]
   Genes: WP_043832154.1 and WP_043832155.1 and WP_043832157.1 and WP_043836516.1

38. Glycine betaine transport via proton symport, reversible
   Glycine betaine [extracellular space] + H+ [extracellular space] <-> Glycine betaine [cytosol] + H+ [cytosol]

39. Sn-Glycerol 3-phosphate transport via ABC system, EC 3.6.3.20
   ATP [cytosol] + H2O [cytosol] + Glycerol 3-phosphate [extracellular space] -> ADP [cytosol] + Glycerol 3-phosphate [cytosol] + H+ [cytosol] + Phosphate [cytosol]
   Genes: WP_043828980.1 and WP_043834953.1 and WP_043836781.1 and WP_084698292.1

40. L-gulonate transport
   L-gulonate [extracellular space] <-> L-gulonate [periplasm]
   Genes: WP_043829571.1

41. Hexanesulfonate transport via ABC system
   ATP [cytosol] + H2O [cytosol] + Hexanesulfonate [extracellular space] -> ADP [cytosol] + H+ [cytosol] + Phosphate [cytosol] + Hexanesulfonate [cytosol]
   Genes: WP_043831108.1 and WP_043831192.1 and WP_084698147.1

42. Indoleacetaldehyde transport  extracellular
   Indole 3 acetaldehyde [cytosol] <-> Indole 3 acetaldehyde [extracellular space]

43. L-isoleucine transport via ABC system
   ATP [cytosol] + H2O [cytosol] + L-Isoleucine [extracellular space] -> ADP [cytosol] + H+ [cytosol] + L-Isoleucine [cytosol] + Phosphate [cytosol]
   Genes: WP_043828863.1 and WP_043828865.1 and WP_043828868.1 and WP_043835727.1 and WP_052401350.1

44. Inositol transport in via proton symport
   H+ [extracellular space] + Myo-Inositol [extracellular space] <-> H+ [cytosol] + Myo-Inositol [cytosol]

45. Isethionate transport via ABC system
   ATP [cytosol] + H2O [cytosol] + Isethionate [extracellular space] -> ADP [cytosol] + H+ [cytosol] + Phosphate [cytosol] + Isethionate [cytosol]
   Genes: WP_043831108.1 and WP_043831192.1 and WP_084698147.1

46. Potassium ABC transporter, EC 3.6.3.12
   ATP [cytosol] + H2O [cytosol] + Potassium [extracellular space] -> ADP [cytosol] + H+ [cytosol] + Potassium [cytosol] + Phosphate [cytosol]
   Genes: WP_043839357.1 and WP_043839359.1 and WP_043839382.1

47. L-leucine transport via ABC system
   ATP [cytosol] + H2O [cytosol] + L-Leucine [extracellular space] -> ADP [cytosol] + H+ [cytosol] + L-Leucine [cytosol] + Phosphate [cytosol]
   Genes: (WP_043828863.1 and WP_043828865.1 and WP_043828868.1 and WP_043835727.1 and WP_052401350.1) or (WP_043828863.1 and WP_043828865.1 and WP_043828868.1 and WP_052401350.1 and WP_084698602.1)

48. L lysine transport out via proton antiport reversible
   L-Lysine [cytosol] + H+ [extracellular space] -> H+ [cytosol] + L-Lysine [extracellular space]
   Genes: WP_043835557.1

49. Maltose transport via ABC system, EC 3.6.3.19
   ATP [cytosol] + H2O [cytosol] + Maltose [extracellular space] -> ADP [cytosol] + H+ [cytosol] + Maltose [cytosol] + Phosphate [cytosol]
   Genes: WP_043834948.1 and WP_043834953.1 and WP_052402478.1

50. MALTHPabc
   ATP [cytosol] + H2O [cytosol] + Maltoheptaose [extracellular space] -> ADP [cytosol] + H+ [cytosol] + Maltoheptaose [cytosol] + Phosphate [cytosol]
   Genes: WP_043834948.1 and WP_043834953.1 and WP_052402478.1

51. Malate transport via diffusion (periplasm to cytosol)
   H+ [periplasm] + L-Malate [periplasm] <-> H+ [cytosol] + L-Malate [cytosol]

52. L-methionine transport via ABC system
   ATP [cytosol] + H2O [cytosol] + L-Methionine [extracellular space] -> ADP [cytosol] + H+ [cytosol] + L-Methionine [cytosol] + Phosphate [cytosol]
   Genes: WP_043833160.1 and WP_043833162.1 and WP_043833165.1

53. Magnesium transport in/out via permease (no H+)
   Magnesium [extracellular space] -> Magnesium [cytosol]
   Genes: WP_043839367.1

54. Manganese transport in via proton symport
   H+ [extracellular space] + Mn2+ [extracellular space] -> H+ [cytosol] + Mn2+ [cytosol]
   Genes: WP_043834869.1

55. Methanesulfonate transport via ABC system
   ATP [cytosol] + H2O [cytosol] + Methanesulfonate [extracellular space] -> ADP [cytosol] + H+ [cytosol] + Methanesulfonate [cytosol] + Phosphate [cytosol]
   Genes: WP_043831108.1 and WP_043831192.1 and WP_084698147.1

56. Sodium proton antiporter (H:NA is 2)
   Sodium [cytosol] + 2 H+ [extracellular space] -> 2 H+ [cytosol] + Sodium [extracellular space]
   Genes: WP_043829033.1

57. Octadecanoate transport via proton symport
   H+ [periplasm] + Octadecanoate (n-C18:0) [periplasm] -> H+ [cytosol] + Octadecanoate (n-C18:0) [cytosol]
   Genes: WP_052401237.1

58. Octadecenoate transport via proton symport
   H+ [periplasm] + Octadecenoate (n-C18:1) [periplasm] -> H+ [cytosol] + Octadecenoate (n-C18:1) [cytosol]
   Genes: WP_052401237.1

59. Pdima translocase
   Phthiocerol dimycocerosate A (Mtb) [cytosol] -> Phthiocerol dimycocerosate A (Mtb) [extracellular space]

60. Phosphate transport via ABC system, EC 3.6.3.27
   ATP [cytosol] + H2O [cytosol] + Phosphate [extracellular space] -> ADP [cytosol] + H+ [cytosol] + 2 Phosphate [cytosol]
   Genes: WP_043834764.1 and WP_043835008.1 and WP_084698132.1 and WP_084698133.1

61. Phosphate transport in/out via three Na+ symporter
   3 Sodium [extracellular space] + Phosphate [extracellular space] -> 3 Sodium [cytosol] + Phosphate [cytosol]
   Genes: WP_052402710.1

62. Putrescine transport via ABC system, EC 3.6.3.31
   ATP [cytosol] + H2O [cytosol] + Putrescine [extracellular space] -> ADP [cytosol] + H+ [cytosol] + Phosphate [cytosol] + Putrescine [cytosol]
   Genes: WP_043836067.1 and WP_043836071.1 and WP_043836072.1 and WP_084698230.1

63. Agmatine/putrescine antiporter (periplasm)
   Putrescine [cytosol] + Agmatine [periplasm] <-> Agmatine [cytosol] + Putrescine [periplasm]

64. D-ribose transport via ABC system, EC 3.6.3.17
   ATP [cytosol] + H2O [cytosol] + D-Ribose [extracellular space] -> ADP [cytosol] + H+ [cytosol] + Phosphate [cytosol] + D-Ribose [cytosol]
   Genes: WP_043834948.1 and WP_043834953.1 and WP_052402478.1

65. Sulfate transport in via proton symport
   H+ [extracellular space] + Sulfate [extracellular space] -> H+ [cytosol] + Sulfate [cytosol]
   Genes: WP_043830303.1 or WP_043836498.1 or WP_052402360.1

66. Sulfur diffusion
   Sulfur [extracellular space] <-> Sulfur [cytosol]
   Genes: none (spontaneous)

67. Sulfoacetate transport via ABC system
   ATP [cytosol] + H2O [cytosol] + Sulfoacetate [extracellular space] -> ADP [cytosol] + H+ [cytosol] + Phosphate [cytosol] + Sulfoacetate [cytosol]
   Genes: WP_043831108.1 and WP_043831192.1 and WP_084698147.1

68. Tartrate/succinate antiporter
   Succinate [cytosol] + L-tartrate [extracellular space] <-> L-tartrate [cytosol] + Succinate [extracellular space]

69. Taurine transport via ABC system, EC 3.6.3.36
   ATP [cytosol] + H2O [cytosol] + Taurine [extracellular space] -> ADP [cytosol] + H+ [cytosol] + Phosphate [cytosol] + Taurine [cytosol]
   Genes: WP_043831108.1 and WP_043831192.1 and WP_084698147.1

70. Thymidine transport in via proton symport
   H+ [extracellular space] + Thymidine [extracellular space] -> H+ [cytosol] + Thymidine [cytosol]
   Genes: WP_043836244.1

71. Trehalose  transport via ABC system
   ATP [cytosol] + H2O [cytosol] + Trehalose [extracellular space] -> ADP [cytosol] + H+ [cytosol] + Phosphate [cytosol] + Trehalose [cytosol]
   Genes: WP_043834948.1 and WP_043834953.1 and WP_052402478.1

72. Tetradecanoate transport via proton symport
   H+ [periplasm] + Tetradecanoate (n-C14:0) [periplasm] -> H+ [cytosol] + Tetradecanoate (n-C14:0) [cytosol]
   Genes: WP_084697733.1

73. Uracil transport in via proton symport
   H+ [extracellular space] + Uracil [extracellular space] -> H+ [cytosol] + Uracil [cytosol]
   Genes: WP_043830555.1

74. L-valine transport via ABC system
   ATP [cytosol] + H2O [cytosol] + L-Valine [extracellular space] -> ADP [cytosol] + H+ [cytosol] + Phosphate [cytosol] + L-Valine [cytosol]
   Genes: WP_043828863.1 and WP_043828865.1 and WP_043828868.1 and WP_043835727.1 and WP_052401350.1

75. Xanthine transport in via proton symport
   H+ [extracellular space] + Xanthine [extracellular space] -> H+ [cytosol] + Xanthine [cytosol]
   Genes: WP_043828999.1

76. D-xylose transport via ABC system
   ATP [cytosol] + H2O [cytosol] + D-Xylose [extracellular space] -> ADP [cytosol] + H+ [cytosol] + Phosphate [cytosol] + D-Xylose [cytosol]
   Genes: WP_043834948.1 and WP_043834953.1 and WP_052402478.1

Subsystem: Transport